Transferases: transferring nitrogenous groups (EC 2.6) in the metabolic network rhea_MYCS2 of Mycolicibacterium smegmatis (strain ATCC 700084 / mc(2)155) (Mycobacterium smegmatis)

- aromatic-amino-acid transaminase: 2-oxoglutarate + an aromatic L-alpha-amino acid <=> a 2-oxo acid + L-glutamate [generic compartment 1]. Genes: MSMEG_6351. EC 2.6.1.57
- glutamine--fructose-6-phosphate transaminase (isomerizing): beta-D-fructose 6-phosphate + L-glutamine <=> alpha-D-glucosamine 6-phosphate + L-glutamate [generic compartment 1]. Genes: MSMEG_1568. EC 2.6.1.16
- branched-chain-amino-acid transaminase: (S)-3-methyl-2-oxopentanoate + L-glutamate <=> L-isoleucine + 2-oxoglutarate [generic compartment 1]. Genes: MSMEG_4276. EC 2.6.1.42
- branched-chain-amino-acid transaminase: L-leucine + 2-oxoglutarate <=> 4-methyl-2-oxopentanoate + L-glutamate [generic compartment 1]. Genes: MSMEG_4276. EC 2.6.1.42
- acetylornithine transaminase: N-acetyl-L-glutamate 5-semialdehyde + L-glutamate <=> 2-oxoglutarate + N(2)-acetyl-L-ornithine [generic compartment 1]. Genes: MSMEG_3773. EC 2.6.1.11
- histidinol-phosphate transaminase: 2-oxoglutarate + L-histidinol phosphate <=> 3-(imidazol-4-yl)-2-oxopropyl phosphate + L-glutamate [generic compartment 1]. Genes: MSMEG_3206. EC 2.6.1.9
- branched-chain-amino-acid transaminase: L-valine + 2-oxoglutarate <=> 3-methyl-2-oxobutanoate + L-glutamate [generic compartment 1]. Genes: MSMEG_4276. EC 2.6.1.42
